Organism: Bifidobacterium minimum. Proteins placed by automatic annotation (unreviewed entries).

Sub-pathway: N(2)-acetyl-L-ornithine from L-glutamate
Step 1 of 4: amino-acid N-acetyltransferase (EC 2.3.1.1); glutamate N-acetyltransferase (EC 2.3.1.35). Genes: argJ (BMIN_0417, A0A087BNC1)
  L-glutamate + acetyl-CoA = N-acetyl-L-glutamate + CoA + H(+) [RHEA:24292]
  N(2)-acetyl-L-ornithine + L-glutamate = N-acetyl-L-glutamate + L-ornithine [RHEA:15349]
Step 2 of 4: acetylglutamate kinase (EC 2.7.2.8). Genes: argB (BMIN_0418, A0A087BNC2)
  N-acetyl-L-glutamate + ATP = N-acetyl-L-glutamyl 5-phosphate + ADP [RHEA:14629]
Step 3 of 4: N-acetyl-gamma-glutamyl-phosphate reductase (EC 1.2.1.38). Genes: argC (BMIN_0416, A0A087BNC0)
  N-acetyl-L-glutamate 5-semialdehyde + phosphate + NADP(+) = N-acetyl-L-glutamyl 5-phosphate + NADPH + H(+) [RHEA:21588]
Step 4 of 4: acetylornithine transaminase (EC 2.6.1.11). Genes: argD (BMIN_0419, A0A087BNC3)
  N(2)-acetyl-L-ornithine + 2-oxoglutarate = N-acetyl-L-glutamate 5-semialdehyde + L-glutamate [RHEA:18049]

Sub-pathway: carbamoyl phosphate from bicarbonate
Step 1 of 1: carbamoyl-phosphate synthase (glutamine-hydrolyzing) (EC 6.3.5.5). Genes: carA (BMIN_0341, A0A087BN46)
  hydrogencarbonate + L-glutamine + 2 ATP + H2O = carbamoyl phosphate + L-glutamate + 2 ADP + phosphate + 2 H(+) [RHEA:18633]
  L-glutamine + H2O = L-glutamate + NH4(+) [RHEA:15889]
Step 1 of 1: carbamoyl-phosphate synthase (glutamine-hydrolyzing) (EC 6.3.5.5); carbamoyl-phosphate synthase (ammonia) (EC 6.3.4.16). Genes: carB (BMIN_0342, A0A087BN47)
  hydrogencarbonate + L-glutamine + 2 ATP + H2O = carbamoyl phosphate + L-glutamate + 2 ADP + phosphate + 2 H(+) [RHEA:18633]
  hydrogencarbonate + NH4(+) + 2 ATP = carbamoyl phosphate + 2 ADP + phosphate + 2 H(+) [RHEA:18029]

Sub-pathway: L-arginine from L-ornithine and carbamoyl phosphate
Step 2 of 3: argininosuccinate synthase (EC 6.3.4.5). Genes: argG (BMIN_0422, A0A087BNC6)
  L-citrulline + L-aspartate + ATP = 2-(N(omega)-L-arginino)succinate + AMP + diphosphate + H(+) [RHEA:10932]
Step 3 of 3: argininosuccinate lyase (EC 4.3.2.1). Genes: argH (BMIN_0423, A0A087BNC7)
  2-(N(omega)-L-arginino)succinate = fumarate + L-arginine [RHEA:24020]

Not placed at a step:
Other members. Genes: argR (BMIN_0421, A0A087BNC5)

Pathway: L-arginine biosynthesis (amino-acid biosynthesis) in Bifidobacterium minimum.
